L-leucine degradation in Chrysemys picta bellii

Class: Amino-acid degradation. Proteins placed by automatic annotation (unreviewed entries).

Sub-pathway: (S)-3-hydroxy-3-methylglutaryl-CoA from 3-isovaleryl-CoA
Step 1 of 3: isovaleryl-CoA dehydrogenase (EC 1.3.8.4); short-chain acyl-CoA dehydrogenase (EC 1.3.8.1). Genes: IVD (A0A8C3HIX7)
  3-methylbutanoyl-CoA + oxidized [electron-transfer flavoprotein] + H(+) = 3-methylbut-2-enoyl-CoA + reduced [electron-transfer flavoprotein] [RHEA:12276]
  butanoyl-CoA + oxidized [electron-transfer flavoprotein] + H(+) = (2E)-butenoyl-CoA + reduced [electron-transfer flavoprotein] [RHEA:24004]
  hexanoyl-CoA + oxidized [electron-transfer flavoprotein] + H(+) = (2E)-hexenoyl-CoA + reduced [electron-transfer flavoprotein] [RHEA:43464]
  pentanoyl-CoA + oxidized [electron-transfer flavoprotein] + H(+) = (2E)-pentenoyl-CoA + reduced [electron-transfer flavoprotein] [RHEA:43456]
Step 2 of 3: methylcrotonoyl-CoA carboxylase (EC 6.4.1.4). Genes: MCCC2 (A0A8C3F0A0), LOC101935285 (A0A8C3F2F6)
  3-methylbut-2-enoyl-CoA + hydrogencarbonate + ATP = 3-methyl-(2E)-glutaconyl-CoA + ADP + phosphate + H(+) [RHEA:13589]
